Pathway: Galactose metabolism - Acinetobacter thermotolerans
KEGG pathway atv00052
Organism: Acinetobacter thermotolerans (Prokaryotes > Bacteria > other Gammaproteobacteria > Acinetobacter)
Derived from the reference map by orthology, which does not show that the pathway is active here.
Only part of this genome's gene assignments is listed here.
Class: Metabolism > Carbohydrate metabolism

Reactions:
  D-Glucose 1-phosphate <=> UDP-glucose. UTP + D-Glucose 1-phosphate <=> Diphosphate + UDP-glucose (R00289, EC 2.7.7.9). Catalysed by UTP--glucose-1-phosphate uridylyltransferase: galU (ABEF79_15715).
